Pathway: Glutathione metabolism - Mannheimia glucosida
KEGG pathway mglu00480
Organism: Mannheimia glucosida (Prokaryotes > Bacteria > other Gammaproteobacteria > Mannheimia)
Projected from a reference pathway through KEGG orthologs, so not all of it need apply to this organism.
Only part of this genome's gene assignments is listed here.
Class: Metabolism > Metabolism of other amino acids

[Reactions]
  L-Glutamate => gamma-L-Glutamyl-L-cysteine. ATP + L-Glutamate + L-Cysteine <=> ADP + Orthophosphate + gamma-L-Glutamyl-L-cysteine (R00894, EC 6.3.2.2). Catalysed by glutamate---cysteine ligase / glutathione synthase: gshAB (ACJ7Z2_00785).
  gamma-L-Glutamyl-L-cysteine => Glutathione. ATP + gamma-L-Glutamyl-L-cysteine + Glycine <=> ADP + Orthophosphate + Glutathione (R00497, EC 6.3.2.3). Catalysed by glutamate---cysteine ligase / glutathione synthase: gshAB.
  NADPH + Glutathione disulfide => NADP+ + Glutathione. 2 Glutathione + NADP+ <=> Glutathione disulfide + NADPH + H+ (R00115, EC 1.8.1.7). Catalysed by glutathione reductase (NADPH): gorA (ACJ7Z2_10570).
  Cys-Gly => Glycine + L-Cysteine. Cys-Gly + H2O <=> L-Cysteine + Glycine (R00899, EC 3.4.11.1, 3.4.11.2, 3.4.11.23). Catalysed by leucyl aminopeptidase: pepA (ACJ7Z2_10275); aminopeptidase N: pepN (ACJ7Z2_04905); PepB aminopeptidase: pepB (ACJ7Z2_06350).
  R-S-Cysteinylglycine => S-Substituted L-cysteine + Glycine. R-S-Cysteinylglycine + H2O <=> S-Substituted L-cysteine + Glycine (R04951, EC 3.4.11.1, 3.4.11.2, 3.4.11.23). Catalysed by leucyl aminopeptidase: pepA; aminopeptidase N: pepN; PepB aminopeptidase: pepB.
  NADP+ => NADPH. Isocitrate + NADP+ <=> 2-Oxoglutarate + CO2 + NADPH + H+ (R00267, EC 1.1.1.42). Catalysed by isocitrate dehydrogenase: icd (ACJ7Z2_08160).
  NADP+ => NADPH. 6-Phospho-D-gluconate + NADP+ <=> D-Ribulose 5-phosphate + CO2 + NADPH + H+ (R01528, EC 1.1.1.44). Catalysed by 6-phosphogluconate dehydrogenase: gnd (ACJ7Z2_00550).
  NADP+ => NADPH. beta-D-Glucose 6-phosphate + NADP+ <=> D-Glucono-1,5-lactone 6-phosphate + NADPH + H+ (R02736, EC 1.1.1.363, 1.1.1.49). Catalysed by glucose-6-phosphate 1-dehydrogenase: zwf (ACJ7Z2_00575).
